Organism: Rhodovulum adriaticum. Proteins placed by automatic annotation (unreviewed entries).

Member: magnesium-protoporphyrin IX monomethyl ester (oxidative) cyclase (EC 1.14.13.81). Genes: acsF (EV656_101635, A0A4V2SML4)
  Mg-protoporphyrin IX 13-monomethyl ester + 3 NADPH + 3 O2 + 2 H(+) = 3,8-divinyl protochlorophyllide a + 3 NADP(+) + 5 H2O [RHEA:33235]
Member: 3,8-divinyl protochlorophyllide a 8-vinyl-reductase (NADPH) (EC 1.3.1.75). Genes: EV656_10917 (A0A4R2NKG9)
  protochlorophyllide a + NADP(+) = 3,8-divinyl protochlorophyllide a + NADPH + H(+) [RHEA:48884]

Pathway: chlorophyll biosynthesis (porphyrin-containing compound metabolism) in Rhodovulum adriaticum.
